Fatty Acid Degradation in Luteibacter rhizovicinus DSM 16549
Subsystem of EMBL GEMs Luteibacter rhizovicinus DSM 16549, a genome-scale metabolic model of Luteibacter rhizovicinus DSM 16549. It holds 3 reactions and 5 genes.
The model file names no subsystems; reactions are grouped by the subsystem or pathway that their identifiers have in BiGG, VMH, KEGG or MetaCyc, so a group may be only a fragment of its pathway.

reaction | equation | compartment | EC | gene rule | PMID
Acyl-CoA dehydrogenase (butanoyl-CoA) | Crotonoyl-CoA + H+ + NADH → Butanoyl-CoA + NAD+ | cytosol | 1.3.99.2 | WP_046966479.1 | -
Acyl-CoA dehydrogenase (hexanoyl-CoA) | H+ + Trans-Hex-2-enoyl-CoA + NADH → Hexanoyl-CoA (n-C6:0CoA) + NAD+ | cytosol | 1.3.1.44 | WP_046966479.1 or WP_046967009.1 | -
Fatty acid  CoA ligase  tetradecanoate | ATP + CoA + Tetradecanoate (n-C14:0) → AMP + Diphosphate + Tetradecanoyl-CoA (n-C14:0CoA) | cytosol | - | WP_046967513.1 or WP_046968333.1 or WP_078023035.1 | -

Genes: WP_046966479.1, WP_046967009.1, WP_046967513.1, WP_046968333.1, WP_078023035.1